A KEGG organism pathway
Organism: Dyella thailandensis (Prokaryotes > Bacteria > other Gammaproteobacteria > Dyella)
Derived from the reference map by orthology, which does not show that the pathway is active here.
Only part of this genome's gene assignments is listed here.

Genes
- polA (ACQVBX_16650): DNA polymerase I [K02335; EC 2.7.7.7]
- rnhB (ACQVBX_09910): ribonuclease HII [K03470; EC 3.1.26.4]

This pathway is DNA replication - Dyella thailandensis.
KEGG pathway dtd03030
Class: Genetic Information Processing > Replication and repair
